One subsystem of Path2Models BMID000000141254, a genome-scale metabolic model of Gallus gallus: 1 reaction and 4 genes.
The model assigns no subsystems; reactions are grouped by the KEGG pathway of their KEGG reaction, so a group may be only a fragment of its pathway. Arrows are two-way because the pipeline did not curate directions.

1. L-tyrosine:2-oxoglutarate aminotransferase, EC 2.6.1.1, 2.6.1.5, 2.6.1.57, 2.6.1.9
   2-oxoglutarate + L-tyrosine zwitterion <-> 3-(4-hydroxyphenyl)pyruvate + L-glutamate  (intracellular)
   Genes: TAT or GOT1 or GOT2 or IL4I1
   KEGG R00734

Subsystem: Novobiocin biosynthesis